Organism: Halobacteriovorax marinus SJ. Proteins placed by automatic annotation (unreviewed entries).

Sub-pathway: 5-amino-1-(5-phospho-D-ribosyl)imidazole from N(2)-formyl-N(1)-(5-phospho-D-ribosyl)glycinamide
Step 1 of 2: phosphoribosylformylglycinamidine synthase (EC 6.3.5.3). Genes: purL (BMS_1606, E1X0W3)
  N(2)-formyl-N(1)-(5-phospho-beta-D-ribosyl)glycinamide + L-glutamine + ATP + H2O = 2-formamido-N(1)-(5-O-phospho-beta-D-ribosyl)acetamidine + L-glutamate + ADP + phosphate + H(+) [RHEA:17129]
Step 2 of 2: phosphoribosylformylglycinamidine cyclo-ligase (EC 6.3.3.1). Genes: purM (BMS_1609, E1X0W6)
  2-formamido-N(1)-(5-O-phospho-beta-D-ribosyl)acetamidine + ATP = 5-amino-1-(5-phospho-beta-D-ribosyl)imidazole + ADP + phosphate + H(+) [RHEA:23032]

Sub-pathway: 5-amino-1-(5-phospho-D-ribosyl)imidazole-4-carboxamide from 5-amino-1-(5-phospho-D-ribosyl)imidazole-4-carboxylate
Step 1 of 2: phosphoribosylaminoimidazolesuccinocarboxamide synthase (EC 6.3.2.6). Genes: purC (BMS_1603, E1X0W1)
  5-amino-1-(5-phospho-D-ribosyl)imidazole-4-carboxylate + L-aspartate + ATP = (2S)-2-[5-amino-1-(5-phospho-beta-D-ribosyl)imidazole-4-carboxamido]succinate + ADP + phosphate + 2 H(+) [RHEA:22628]
Step 2 of 2: adenylosuccinate lyase (EC 4.3.2.2). Genes: purB (BMS_2539, E1X5K8)
  (2S)-2-[5-amino-1-(5-phospho-beta-D-ribosyl)imidazole-4-carboxamido]succinate = 5-amino-1-(5-phospho-beta-D-ribosyl)imidazole-4-carboxamide + fumarate [RHEA:23920]
  N(6)-(1,2-dicarboxyethyl)-AMP = fumarate + AMP [RHEA:16853]

Sub-pathway: N(1)-(5-phospho-D-ribosyl)glycinamide from 5-phospho-alpha-D-ribose 1-diphosphate
Step 1 of 2: amidophosphoribosyltransferase (EC 2.4.2.14). Genes: purF (BMS_1601, E1X0V9)
  5-phospho-beta-D-ribosylamine + L-glutamate + diphosphate = 5-phospho-alpha-D-ribose 1-diphosphate + L-glutamine + H2O [RHEA:14905]

Not placed at a step:
Other members. Genes: purD (BMS_1604, E1X0W2), purH (BMS_1608, E1X0W5)

Pathway: IMP biosynthesis via de novo pathway (purine metabolism) in Halobacteriovorax marinus SJ.
